Fatty Acid Degradation in unclassified Prevotellaceae (metagenomic species pangenome msp_1828)
Subsystem of Gut microbiome atlas model msp_1828, a genome-scale metabolic model of unclassified Prevotellaceae (metagenomic species pangenome msp_1828). It holds 8 reactions.
The model file names no subsystems; reactions are grouped by the subsystem or pathway that their identifiers have in BiGG, VMH, KEGG or MetaCyc, so a group may be only a fragment of its pathway.

1. Butanoyl-CoA:oxygen 2-oxidoreductase, EC 1.3.3.6, 1.3.99.2, 1.3.99.3, 1.3.99.-
   Crotonyl-CoA + FADH2 → FAD + Butyryl-CoA  (cytosol)

2. Palmitoyl-CoA:oxygen 2-oxidoreductase, EC 1.3.3.6, 1.3.99.3, 1.3.99.13, 1.3.99.-
   FADH2 + (2E)-Hexadecenoyl-CoA → FAD + Palmitoyl-CoA  (cytosol)

3. Octanoyl-CoA:oxygen 2-oxidoreductase, EC 1.3.3.6, 1.3.99.3, 1.3.99.13, 1.3.99.-
   FADH2 + (2E)-Octenoyl-CoA → FAD + Octanoyl-CoA  (cytosol)

4. Lauroyl-CoA:(acceptor) 2,3-oxidoreductase, EC 1.3.3.6, 1.3.99.3, 1.3.99.13, 1.3.99.-
   FADH2 + (2E)-Dodecenoyl-CoA → FAD + Lauroyl-CoA  (cytosol)

5. Tetradecanoyl-CoA:(acceptor) 2,3-oxidoreductase, EC 1.3.3.6, 1.3.99.3, 1.3.99.13, 1.3.99.-
   FADH2 + (2E)-Tetradecenoyl-CoA → FAD + Myristoyl-CoA  (cytosol)

6. Hexanoyl-CoA:(acceptor) 2,3-oxidoreductase, EC 1.3.3.6, 1.3.99.2, 1.3.99.3, 1.3.99.13, 1.3.99.-
   FADH2 + (2E)-Hexenoyl-CoA → FAD + Hexanoyl-CoA  (cytosol)

7. Decanoyl-CoA:(acceptor) 2,3-oxidoreductase, EC 1.3.3.6, 1.3.99.3, 1.3.99.13, 1.3.99.-
   FADH2 + (2E)-Decenoyl-CoA → FAD + Decanoyl-CoA  (cytosol)

8. Rubredoxin:NAD+ oxidoreductase, EC 1.18.1.1, 1.18.1.4
   NAD + Reduced rubredoxin ⇌ NADH + H+ + Oxidized rubredoxin  (cytosol)